Photosynthesis > photophosphorylation > photosystem I > PS-I complex > component PsaE
Chenopodium quinoa, MapMan bin assignment (PLAZA 5.0)

Identifier: 1.1.4.2.5
Parent bin: Photosynthesis > photophosphorylation > photosystem I > PS-I complex

Genes assigned to this bin (2):
- LOC110689662 (photosystem I reaction center subunit IV, chloroplastic-like)
- AUR62008851
